A KEGG organism pathway
Organism: Cupriavidus sp. USMAHM13 (Prokaryotes > Bacteria > Betaproteobacteria > Cupriavidus)
The steps and any description are KEGG's general ones. This genome's genes are matched to them by orthology.

Reaction sequence 1
Step 1: 5-Phospho-alpha-D-ribose 1-diphosphate + L-Glutamine => 5-Phosphoribosylamine. 5-Phosphoribosylamine + Diphosphate + L-Glutamate <=> L-Glutamine + 5-Phospho-alpha-D-ribose 1-diphosphate + H2O (R01072, EC 2.4.2.14). Catalysed by amidophosphoribosyltransferase: BKK81_14815.
Step 2: 5-Phosphoribosylamine => 5'-Phosphoribosylglycinamide. ATP + 5-Phosphoribosylamine + Glycine <=> ADP + Orthophosphate + 5'-Phosphoribosylglycinamide (R04144, EC 6.3.4.13). Catalysed by phosphoribosylamine---glycine ligase: BKK81_07315.
Step 3: 5'-Phosphoribosylglycinamide => 5'-Phosphoribosyl-N-formylglycinamide. 10-Formyltetrahydrofolate + 5'-Phosphoribosylglycinamide <=> Tetrahydrofolate + 5'-Phosphoribosyl-N-formylglycinamide (R04325, EC 2.1.2.2). Catalysed by phosphoribosylglycinamide formyltransferase 1: BKK81_16625. Alternatively: Formate + ATP + 5'-Phosphoribosylglycinamide <=> ADP + Orthophosphate + 5'-Phosphoribosyl-N-formylglycinamide (R06974, EC 6.3.1.21). Catalysed by phosphoribosylglycinamide formyltransferase 2: BKK81_19005.
Step 4: 5'-Phosphoribosyl-N-formylglycinamide => 2-(Formamido)-N1-(5'-phosphoribosyl)acetamidine. ATP + 5'-Phosphoribosyl-N-formylglycinamide + L-Glutamine + H2O <=> ADP + Orthophosphate + 2-(Formamido)-N1-(5'-phosphoribosyl)acetamidine + L-Glutamate (R04463, EC 6.3.5.3). Catalysed by phosphoribosylformylglycinamidine synthase: BKK81_11350.
Step 5: 2-(Formamido)-N1-(5'-phosphoribosyl)acetamidine => Aminoimidazole ribotide. ATP + 2-(Formamido)-N1-(5'-phosphoribosyl)acetamidine <=> ADP + Orthophosphate + Aminoimidazole ribotide (R04208, EC 6.3.3.1). Catalysed by phosphoribosylformylglycinamidine cyclo-ligase: BKK81_16780.
Step 6: Aminoimidazole ribotide => 5-Carboxyamino-1-(5-phospho-D-ribosyl)imidazole. ATP + Aminoimidazole ribotide + HCO3- <=> ADP + Orthophosphate + 5-Carboxyamino-1-(5-phospho-D-ribosyl)imidazole (R07404, EC 6.3.4.18). Catalysed by 5-(carboxyamino)imidazole ribonucleotide synthase: BKK81_05495.
Step 7: 5-Carboxyamino-1-(5-phospho-D-ribosyl)imidazole <=> 1-(5-Phospho-D-ribosyl)-5-amino-4-imidazolecarboxylate (R07405, EC 5.4.99.18). Catalysed by 5-(carboxyamino)imidazole ribonucleotide mutase: BKK81_05490.
Step 8: 1-(5-Phospho-D-ribosyl)-5-amino-4-imidazolecarboxylate <=> 1-(5'-Phosphoribosyl)-5-amino-4-(N-succinocarboxamide)-imidazole. ATP + 1-(5-Phospho-D-ribosyl)-5-amino-4-imidazolecarboxylate + L-Aspartate <=> ADP + Orthophosphate + 1-(5'-Phosphoribosyl)-5-amino-4-(N-succinocarboxamide)-imidazole (R04591, EC 6.3.2.6). Catalysed by phosphoribosylaminoimidazole-succinocarboxamide synthase: BKK81_05485.
Step 9: 1-(5'-Phosphoribosyl)-5-amino-4-(N-succinocarboxamide)-imidazole <=> 1-(5'-Phosphoribosyl)-5-amino-4-imidazolecarboxamide. 1-(5'-Phosphoribosyl)-5-amino-4-(N-succinocarboxamide)-imidazole <=> Fumarate + 1-(5'-Phosphoribosyl)-5-amino-4-imidazolecarboxamide (R04559, EC 4.3.2.2). Catalysed by adenylosuccinate lyase: BKK81_17010.
Step 10: 1-(5'-Phosphoribosyl)-5-amino-4-imidazolecarboxamide => 1-(5'-Phosphoribosyl)-5-formamido-4-imidazolecarboxamide. 10-Formyltetrahydrofolate + 1-(5'-Phosphoribosyl)-5-amino-4-imidazolecarboxamide <=> Tetrahydrofolate + 1-(5'-Phosphoribosyl)-5-formamido-4-imidazolecarboxamide (R04560, EC 2.1.2.3). Catalysed by phosphoribosylaminoimidazolecarboxamide formyltransferase / IMP cyclohydrolase: BKK81_04875.
Step 11: 1-(5'-Phosphoribosyl)-5-formamido-4-imidazolecarboxamide <=> IMP. IMP + H2O <=> 1-(5'-Phosphoribosyl)-5-formamido-4-imidazolecarboxamide (R01127, EC 3.5.4.10). Catalysed by phosphoribosylaminoimidazolecarboxamide formyltransferase / IMP cyclohydrolase: BKK81_04875.

Reaction sequence 2 (genes listed for only part of it)
Step 1: AMP => IMP. Reaction R00181. No gene is listed for this step.
Step 2: IMP => Inosine. IMP + H2O <=> Inosine + Orthophosphate (R01126, EC 3.1.3.5). Catalysed by 5'-nucleotidase: BKK81_25215; 5'/3'-nucleotidase: BKK81_13905; 5'-nucleotidase / UDP-sugar diphosphatase: BKK81_23180.
Step 3: From the substrate of step 1: AMP => Adenosine. AMP + H2O <=> Adenosine + Orthophosphate (R00183, EC 3.1.3.5). Catalysed by 5'-nucleotidase: BKK81_25215; 5'/3'-nucleotidase: BKK81_13905; 5'-nucleotidase / UDP-sugar diphosphatase: BKK81_23180.
Step 4: Adenosine => Inosine. Adenosine + H2O <=> Inosine + Ammonia (R01560, EC 3.5.4.4). Catalysed by purine-nucleoside/S-methyl-5'-thioadenosine phosphorylase / adenosine deaminase: BKK81_12660.
Step 5: Inosine <=> Hypoxanthine. Inosine + Orthophosphate <=> Hypoxanthine + alpha-D-Ribose 1-phosphate (R01863, EC 2.4.2.1). Catalysed by purine-nucleoside/S-methyl-5'-thioadenosine phosphorylase / adenosine deaminase: BKK81_12660; purine/pyrimidine-nucleoside phosphorylase: BKK81_16730.
Step 6: Hypoxanthine => Xanthine. Hypoxanthine + NAD+ + H2O <=> Xanthine + NADH + H+ (R01768, EC 1.17.1.4). Catalysed by xanthine dehydrogenase small subunit: BKK81_07780; xanthine dehydrogenase large subunit: BKK81_07775.
Step 7: Xanthine => Urate. Xanthine + NAD+ + H2O <=> Urate + NADH + H+ (R02103, EC 1.17.1.4). Catalysed by xanthine dehydrogenase small subunit: BKK81_07780; xanthine dehydrogenase large subunit: BKK81_07775.

Reaction sequence 3
Step 1: IMP => Xanthosine 5'-phosphate. IMP + NAD+ + H2O <=> Xanthosine 5'-phosphate + NADH + H+ (R01130, EC 1.1.1.205). Catalysed by IMP dehydrogenase: BKK81_09860.
Step 2: Xanthosine 5'-phosphate => GMP. ATP + Xanthosine 5'-phosphate + Ammonia <=> AMP + Diphosphate + GMP (R01230, EC 6.3.5.2). Catalysed by GMP synthase (glutamine-hydrolysing): BKK81_22785, BKK81_09870. Alternatively: ATP + Xanthosine 5'-phosphate + L-Glutamine + H2O <=> AMP + Diphosphate + GMP + L-Glutamate (R01231, EC 6.3.5.2). Catalysed by GMP synthase (glutamine-hydrolysing): BKK81_22785, BKK81_09870.
Step 3: GMP <=> GDP. ATP + GMP <=> ADP + GDP (R00332, EC 2.7.4.8). Catalysed by guanylate kinase: BKK81_07530.
Step 4: GDP <=> GTP. ATP + GDP <=> ADP + GTP (R00330, EC 2.7.4.6). Catalysed by nucleoside-diphosphate kinase: BKK81_13865.

Reaction sequence 4
Step 1: IMP => N6-(1,2-Dicarboxyethyl)-AMP. GTP + IMP + L-Aspartate <=> GDP + Orthophosphate + N6-(1,2-Dicarboxyethyl)-AMP (R01135, EC 6.3.4.4). Catalysed by adenylosuccinate synthase: BKK81_13790, BKK81_11600.
Step 2: N6-(1,2-Dicarboxyethyl)-AMP => AMP. N6-(1,2-Dicarboxyethyl)-AMP <=> Fumarate + AMP (R01083, EC 4.3.2.2). Catalysed by adenylosuccinate lyase: BKK81_17010.
Step 3: AMP <=> ADP. ATP + AMP <=> 2 ADP (R00127, EC 2.7.4.3). Catalysed by adenylate kinase: BKK81_05680.
Step 4: ADP <=> ATP. ATP + NDP <=> ADP + Nucleoside triphosphate (R00331, EC 2.7.4.6). Catalysed by nucleoside-diphosphate kinase: BKK81_13865.

Reaction sequence 5
Step 1: ADP => dADP. dADP + Thioredoxin disulfide + H2O <=> Thioredoxin + ADP (R02017, EC 1.17.4.1). Catalysed by ribonucleoside-diphosphate reductase alpha chain: BKK81_13985, BKK81_17365; ribonucleoside-diphosphate reductase beta chain: BKK81_17345.
Step 2: dADP <=> dATP. ATP + dADP <=> ADP + dATP (R01137, EC 2.7.4.6). Catalysed by nucleoside-diphosphate kinase: BKK81_13865.
Step 3: New starting compound: GDP => dGDP. dGDP + Thioredoxin disulfide + H2O <=> GDP + Thioredoxin (R02019, EC 1.17.4.1). Catalysed by ribonucleoside-diphosphate reductase alpha chain: BKK81_13985, BKK81_17365; ribonucleoside-diphosphate reductase beta chain: BKK81_17345.
Step 4: dGDP <=> dGTP. ATP + dGDP <=> ADP + dGTP (R01857, EC 2.7.4.6). Catalysed by nucleoside-diphosphate kinase: BKK81_13865.
Step 5: New starting compound: CDP => dCDP. dCDP + Thioredoxin disulfide + H2O <=> Thioredoxin + CDP (R02024, EC 1.17.4.1). Catalysed by ribonucleoside-diphosphate reductase alpha chain: BKK81_13985, BKK81_17365; ribonucleoside-diphosphate reductase beta chain: BKK81_17345.
Step 6: dCDP => dCTP. ATP + dCDP <=> ADP + dCTP (R02326, EC 2.7.4.6). Catalysed by nucleoside-diphosphate kinase: BKK81_13865.
Step 7: New starting compound: UDP => dUDP. dUDP + Thioredoxin disulfide + H2O <=> Thioredoxin + UDP (R02018, EC 1.17.4.1). Catalysed by ribonucleoside-diphosphate reductase alpha chain: BKK81_13985, BKK81_17365; ribonucleoside-diphosphate reductase beta chain: BKK81_17345.
Step 8: dUDP => dUTP. ATP + dUDP <=> ADP + dUTP (R02331, EC 2.7.4.6). Catalysed by nucleoside-diphosphate kinase: BKK81_13865.

Reaction sequence 6
Step 1: GMP => Guanosine. GMP + H2O <=> Guanosine + Orthophosphate (R01227, EC 3.1.3.5). Catalysed by 5'-nucleotidase: BKK81_25215; 5'/3'-nucleotidase: BKK81_13905; 5'-nucleotidase / UDP-sugar diphosphatase: BKK81_23180.
Step 2: Guanosine <=> Guanine. Guanosine + Orthophosphate <=> Guanine + alpha-D-Ribose 1-phosphate (R02147, EC 2.4.2.1). Catalysed by purine-nucleoside/S-methyl-5'-thioadenosine phosphorylase / adenosine deaminase: BKK81_12660; purine/pyrimidine-nucleoside phosphorylase: BKK81_16730.
Step 3: Guanine => Xanthine. Guanine + H2O <=> Xanthine + Ammonia (R01676, EC 3.5.4.3). Catalysed by guanine deaminase: BKK81_07760.
Step 4: Xanthine => Urate. Reaction R02103 (BKK81_07780, BKK81_07775), as in step 7 of reaction sequence 2.

Reaction sequence 7 (genes listed for only part of it)
Step 1: Xanthine => Urate. Reaction R02103 (BKK81_07780, BKK81_07775), as in step 7 of reaction sequence 2.
Step 2: Urate => 5-Hydroxyisourate. Urate + NADH + H+ + Oxygen <=> 5-Hydroxyisourate + NAD+ + H2O (R09514, EC 1.14.13.113). Catalysed by FAD-dependent urate hydroxylase: BKK81_11110, BKK81_10870.
Step 3: 5-Hydroxyisourate => 5-Hydroxy-2-oxo-4-ureido-2,5-dihydro-1H-imidazole-5-carboxylate. 5-Hydroxyisourate + H2O <=> 5-Hydroxy-2-oxo-4-ureido-2,5-dihydro-1H-imidazole-5-carboxylate (R06601, EC 3.5.2.17). Catalysed by 5-hydroxyisourate hydrolase: BKK81_07735.
Step 4: 5-Hydroxy-2-oxo-4-ureido-2,5-dihydro-1H-imidazole-5-carboxylate => (S)-Allantoin. 5-Hydroxy-2-oxo-4-ureido-2,5-dihydro-1H-imidazole-5-carboxylate <=> (S)-Allantoin + CO2 (R06604, EC 4.1.1.97). Catalysed by 2-oxo-4-hydroxy-4-carboxy-5-ureidoimidazoline decarboxylase: BKK81_07715.
Step 5: (S)-Allantoin <=> Allantoate. (S)-Allantoin + H2O <=> Allantoate (R02425, EC 3.5.2.5). Catalysed by allantoinase: BKK81_07720.
Step 6: Allantoate <=> Urea. Reaction R02422. No gene is listed for this step.

Further reactions
- D-Ribose 5-phosphate => 5-Phospho-alpha-D-ribose 1-diphosphate. ATP + D-Ribose 5-phosphate <=> AMP + 5-Phospho-alpha-D-ribose 1-diphosphate (R01049, EC 2.7.6.1). Catalysed by ribose-phosphate pyrophosphokinase: BKK81_04235.
- 1-(5'-Phosphoribosyl)-5-amino-4-imidazolecarboxamide <=> 5-Amino-4-imidazolecarboxyamide. 1-(5'-Phosphoribosyl)-5-amino-4-imidazolecarboxamide + Diphosphate <=> 5-Amino-4-imidazolecarboxyamide + 5-Phospho-alpha-D-ribose 1-diphosphate (R04378, EC 2.4.2.7). Catalysed by adenine phosphoribosyltransferase: BKK81_04350.
- AMP => Adenine. AMP + H2O <=> Adenine + D-Ribose 5-phosphate (R00182, EC 3.2.2.4). Catalysed by AMP nucleosidase: BKK81_21500.
- Adenine => Hypoxanthine. Adenine + H2O <=> Hypoxanthine + Ammonia (R01244, EC 3.5.4.2). Catalysed by adenine deaminase: BKK81_07765.
- Hypoxanthine => IMP. IMP + Diphosphate <=> Hypoxanthine + 5-Phospho-alpha-D-ribose 1-diphosphate (R01132, EC 2.4.2.8). Catalysed by hypoxanthine phosphoribosyltransferase: BKK81_17400.
- dAMP <=> dADP. ATP + dAMP <=> ADP + dADP (R01547, EC 2.7.4.3). Catalysed by adenylate kinase: BKK81_05680.
- dAMP <=> Deoxyadenosine. dAMP + H2O <=> Deoxyadenosine + Orthophosphate (R02088, EC 3.1.3.5). Catalysed by 5'-nucleotidase: BKK81_25215; 5'/3'-nucleotidase: BKK81_13905; 5'-nucleotidase / UDP-sugar diphosphatase: BKK81_23180.
- AMP <=> Adenine. AMP + Diphosphate <=> Adenine + 5-Phospho-alpha-D-ribose 1-diphosphate (R00190, EC 2.4.2.7). Catalysed by adenine phosphoribosyltransferase: BKK81_04350.
- Adenosine <=> AMP. ATP + Adenosine <=> ADP + AMP (R00185, EC 2.7.1.20). Catalysed by adenosine kinase: BKK81_17280.
- Adenosine <=> Adenine. Adenosine + Orthophosphate <=> Adenine + alpha-D-Ribose 1-phosphate (R01561, EC 2.4.2.1). Catalysed by purine-nucleoside/S-methyl-5'-thioadenosine phosphorylase / adenosine deaminase: BKK81_12660; purine/pyrimidine-nucleoside phosphorylase: BKK81_16730.
- Xanthine => Xanthosine 5'-phosphate. Xanthosine 5'-phosphate + Diphosphate <=> Xanthine + 5-Phospho-alpha-D-ribose 1-diphosphate (R02142, EC 2.4.2.8). Catalysed by hypoxanthine phosphoribosyltransferase: BKK81_17400.
- Xanthosine 5'-phosphate => Xanthosine. Xanthosine 5'-phosphate + H2O <=> Xanthosine + Orthophosphate (R02719, EC 3.1.3.5). Catalysed by 5'-nucleotidase: BKK81_25215; 5'/3'-nucleotidase: BKK81_13905; 5'-nucleotidase / UDP-sugar diphosphatase: BKK81_23180.
- Xanthosine <=> Xanthine. Xanthosine + Orthophosphate <=> Xanthine + alpha-D-Ribose 1-phosphate (R02297, EC 2.4.2.1). Catalysed by purine/pyrimidine-nucleoside phosphorylase: BKK81_16730.
- (S)-Allantoin <=> (R)(-)-Allantoin (R03925, EC 5.1.99.3). Catalysed by allantoin racemase: BKK81_02750.
- Allantoate => (S)-Ureidoglycine. Allantoate + H2O <=> (S)-Ureidoglycine + Ammonia + CO2 (R02423, EC 3.5.3.9). Catalysed by allantoate deiminase: BKK81_00985, BKK81_11635.
- (S)-Ureidoglycolate <=> Urea + Glyoxylate. (S)-Ureidoglycolate <=> Glyoxylate + Urea (R00776, EC 4.3.2.3). Catalysed by ureidoglycolate lyase: BKK81_21945.
- Urea => HCO3- + Ammonia. Urea + 2 H2O <=> HCO3- + 2 Ammonia (R13420, EC 3.5.1.5). Catalysed by urease subunit alpha: BKK81_08160; urease subunit beta: BKK81_08155; urease subunit gamma: BKK81_08145.
- Oxamate => Oxalate + Ammonia. Oxamate + H2O <=> Oxalate + Ammonia (R11617, EC 3.5.1.126). Catalysed by oxamate amidohydrolase: BKK81_32215.
- ADP => P1,P4-Bis(5'-adenosyl)tetraphosphate. ADP + ATP <=> Orthophosphate + P1,P4-Bis(5'-adenosyl)tetraphosphate (R00126, EC 2.7.7.53). Catalysed by sulfate adenylyltransferase (ADP) / ATP adenylyltransferase: BKK81_23410.
- P1,P4-Bis(5'-adenosyl)tetraphosphate => ADP. P1,P4-Bis(5'-adenosyl)tetraphosphate + H2O <=> 2 ADP (R00125, EC 3.6.1.41). Catalysed by bis(5'-nucleosyl)-tetraphosphatase (symmetrical): BKK81_16075.
- 3',5'-Cyclic AMP => AMP. 3',5'-Cyclic AMP + H2O <=> AMP (R00191, EC 3.1.4.53). Catalysed by 3',5'-cyclic-AMP phosphodiesterase: BKK81_27540.
- Guanine => GMP. GMP + Diphosphate <=> Guanine + 5-Phospho-alpha-D-ribose 1-diphosphate (R01229, EC 2.4.2.8). Catalysed by hypoxanthine phosphoribosyltransferase: BKK81_17400.
- dGTP => dGMP. dGTP + H2O <=> dGMP + Diphosphate (R01855, EC 3.6.1.-). Catalysed by XTP/dITP diphosphohydrolase: BKK81_07505.
- dGMP <=> Deoxyguanosine. dGMP + H2O <=> Deoxyguanosine + Orthophosphate (R01968, EC 3.1.3.5). Catalysed by 5'-nucleotidase: BKK81_25215; 5'/3'-nucleotidase: BKK81_13905; 5'-nucleotidase / UDP-sugar diphosphatase: BKK81_23180.
- dGMP <=> dGDP. ATP + dGMP <=> ADP + dGDP (R02090, EC 2.7.4.8). Catalysed by guanylate kinase: BKK81_07530.
- N6-Succino-2-amino-2'-deoxyadenylate => dZMP. N6-Succino-2-amino-2'-deoxyadenylate <=> dZMP + Fumarate (R12851, EC 4.3.2.2). Catalysed by adenylosuccinate lyase: BKK81_17010.
- dZMP => dZDP. dZMP + ATP <=> dZDP + ADP (R12852, EC 2.7.4.8). Catalysed by guanylate kinase: BKK81_07530.
- dZDP => dZTP. dZDP + ATP <=> dZTP + ADP (R12853, EC 2.7.4.6). Catalysed by nucleoside-diphosphate kinase: BKK81_13865.
- dGTP => Deoxyguanosine. dGTP + H2O <=> Deoxyguanosine + Triphosphate (R01856, EC 3.1.5.1). Catalysed by dGTPase: BKK81_00215.
- GTP => Guanosine 3'-diphosphate 5'-triphosphate. ATP + GTP <=> AMP + Guanosine 3'-diphosphate 5'-triphosphate (R00429, EC 2.7.6.5). Catalysed by GTP pyrophosphokinase: BKK81_13130; GTP diphosphokinase / guanosine-3',5'-bis(diphosphate) 3'-diphosphatase: BKK81_07540; GTP pyrophosphokinase: BKK81_12205.
- Guanosine 3'-diphosphate 5'-triphosphate <=> Guanosine 3',5'-bis(diphosphate). Guanosine 3'-diphosphate 5'-triphosphate + H2O <=> Guanosine 3',5'-bis(diphosphate) + Orthophosphate (R03409, EC 3.6.1.11, 3.6.1.40). Catalysed by exopolyphosphatase / guanosine-5'-triphosphate,3'-diphosphate pyrophosphatase: BKK81_14130.
- Guanosine 3',5'-bis(diphosphate) <=> GDP. Guanosine 3',5'-bis(diphosphate) + H2O <=> GDP + Diphosphate (R00336, EC 3.1.7.2). Catalysed by GTP diphosphokinase / guanosine-3',5'-bis(diphosphate) 3'-diphosphatase: BKK81_07540.
- IDP <=> ITP. ATP + IDP <=> ADP + ITP (R00722, EC 2.7.4.6). Catalysed by nucleoside-diphosphate kinase: BKK81_13865.
- ITP => IMP. ITP + H2O <=> IMP + Diphosphate (R00720, EC 3.6.1.66). Catalysed by XTP/dITP diphosphohydrolase: BKK81_07505.
- ADP-ribose => D-Ribose 5-phosphate. ADP-ribose + H2O <=> AMP + D-Ribose 5-phosphate (R01054, EC 3.6.1.13, 3.6.1.-). Catalysed by ADP-ribose diphosphatase: BKK81_08010.
- alpha-D-Ribose 1-phosphate <=> D-Ribose 5-phosphate (R01057, EC 5.4.2.2). Catalysed by phosphomannomutase / phosphoglucomutase: BKK81_06250, BKK81_15960.
- XTP => Xanthosine 5'-phosphate. XTP + H2O <=> Xanthosine 5'-phosphate + Diphosphate (R02720, EC 3.6.1.66). Catalysed by XTP/dITP diphosphohydrolase: BKK81_07505.
- dIDP <=> dITP. ATP + dIDP <=> ADP + dITP (R03530, EC 2.7.4.6). Catalysed by nucleoside-diphosphate kinase: BKK81_13865.
- dITP => 2'-Deoxyinosine 5'-phosphate. dITP + H2O <=> 2'-Deoxyinosine 5'-phosphate + Diphosphate (R03531, EC 3.6.1.66). Catalysed by XTP/dITP diphosphohydrolase: BKK81_07505.
- 2',3'-Cyclic AMP => 3'-AMP. 2',3'-Cyclic AMP + H2O <=> 3'-AMP (R03537, EC 3.1.4.16). Catalysed by 2',3'-cyclic-nucleotide 2'-phosphodiesterase / 3'-nucleotidase: BKK81_05875.
- 3'-AMP => Adenosine. 3'-AMP + H2O <=> Adenosine + Orthophosphate (R01562, EC 3.1.3.6). Catalysed by 2',3'-cyclic-nucleotide 2'-phosphodiesterase / 3'-nucleotidase: BKK81_05875; 5'/3'-nucleotidase: BKK81_13905.
- 2',3'-Cyclic GMP => Guanosine 3'-phosphate. 2',3'-Cyclic GMP + H2O <=> Guanosine 3'-phosphate (R05135, EC 3.1.4.16). Catalysed by 2',3'-cyclic-nucleotide 2'-phosphodiesterase / 3'-nucleotidase: BKK81_05875.
- Guanosine 3'-phosphate => Guanosine. Guanosine 3'-phosphate + H2O <=> Guanosine + Orthophosphate (R02148, EC 3.1.3.6). Catalysed by 2',3'-cyclic-nucleotide 2'-phosphodiesterase / 3'-nucleotidase: BKK81_05875; 5'/3'-nucleotidase: BKK81_13905.
- Sulfate => Adenylyl sulfate. ATP + Sulfate <=> Diphosphate + Adenylyl sulfate (R00529, EC 2.7.7.4). Catalysed by sulfate adenylyltransferase subunit 1: BKK81_16400; sulfate adenylyltransferase subunit 2: BKK81_16405.
- Adenylyl sulfate => P1,P4-Bis(5'-adenosyl)tetraphosphate. Adenylyl sulfate + ATP <=> Sulfate + P1,P4-Bis(5'-adenosyl)tetraphosphate (R01618, EC 2.7.7.53). Catalysed by sulfate adenylyltransferase (ADP) / ATP adenylyltransferase: BKK81_23410.

Compounds on the reference map, across all species
ATP; ADP; CO2; Ammonia; AMP; GDP; Glycine; DNA; GTP; RNA; Glyoxylate; 3'-Phosphoadenylyl sulfate; Adenosine 3',5'-bisphosphate; Sulfate; L-Glutamine; ITP; Urea; IDP; D-Ribose 5-phosphate; 5-Phospho-alpha-D-ribose 1-diphosphate; IMP; dATP; GMP; Adenine; Carbamoyl phosphate; dADP; Oxalate; Adenosine; Adenylyl sulfate; Guanine; Hypoxanthine; dGTP; HCO3-; Inosine; ADP-ribose; Deoxyguanosine; dAMP; dGDP; dGMP; Urate; Xanthine; Guanosine; Allantoate; Deoxyadenosine; 3',5'-Cyclic AMP; (S)-Ureidoglycolate; alpha-D-Ribose 1-phosphate; Xanthosine 5'-phosphate; XTP; Oxalureate; 3',5'-Cyclic GMP; Guanosine 3',5'-bis(diphosphate); P1,P4-Bis(5'-adenosyl)tetraphosphate; P1,P4-Bis(5'-guanosyl) tetraphosphate; dIDP; dITP; 3'-AMP; Oxamate; Xanthosine; (S)-Ureidoglycine; (R)(-)-Allantoin; (S)-Allantoin; 2',3'-Cyclic AMP; N-Formiminoglycine; 5-Phosphoribosylamine; Aminoimidazole ribotide; Adenosine tetraphosphate; Inosine 5'-tetraphosphate; N6-(1,2-Dicarboxyethyl)-AMP; 5'-Phosphoribosylglycinamide; 5-Amino-4-imidazolecarboxyamide; 5'-Phosphoribosyl-N-formylglycinamide; P1,P4-Bis(5'-xanthosyl) tetraphosphate; Guanosine 3'-diphosphate 5'-triphosphate; 2-(Formamido)-N1-(5'-phosphoribosyl)acetamidine; 1-(5'-Phosphoribosyl)-5-amino-4-imidazolecarboxamide; 1-(5'-Phosphoribosyl)-5-formamido-4-imidazolecarboxamide; 1-(5-Phospho-D-ribosyl)-5-amino-4-imidazolecarboxylate; 1-(5'-Phosphoribosyl)-5-amino-4-(N-succinocarboxamide)-imidazole; 5-Aminoimidazole; Deoxyinosine; Urate-3-ribonucleoside; 5-Ureido-4-imidazole carboxylate; 5-Amino-4-imidazole carboxylate; Acetyl adenylate; Guanosine 3'-phosphate; 2',3'-Cyclic GMP; Imidazolone; 2'-Deoxyinosine 5'-phosphate; P1,P3-Bis(5'-adenosyl) triphosphate; 5'-Benzoylphosphoadenosine; 5'-Butyrylphosphoinosine; 5-Hydroxyisourate; 5-Hydroxy-2-oxo-4-ureido-2,5-dihydro-1H-imidazole-5-carboxylate; 5-Carboxyamino-1-(5-phospho-D-ribosyl)imidazole; N6-Succino-2-amino-2'-deoxyadenylate; dZMP; dZDP; dZTP; 8-Hydroxyadenine; 2,8-Dihydroxyadenine

Name of this pathway: Purine metabolism - Cupriavidus sp. USMAHM13
KEGG pathway ccup00230
Class: Metabolism > Nucleotide metabolism

Modules complete in this genome
- De novo purine biosynthesis, PRPP + glutamine => IMP (M00048)
- Adenine ribonucleotide biosynthesis, IMP => ADP,ATP (M00049)
- Guanine ribonucleotide biosynthesis, IMP => GDP,GTP (M00050)
- Deoxyribonucleotide biosynthesis, ADP/GDP/CDP/UDP => dATP/dGTP/dCTP/dUTP (M00053)
- PRPP biosynthesis, ribose-5P => PRPP (M00005)
- Guanine ribonucleotide degradation, GMP => Urate (M00959)
- Adenine ribonucleotide degradation, AMP => Urate (M00958)

Related pathways
- Pentose phosphate pathway; Arginine biosynthesis; Alanine, aspartate and glutamate metabolism; Glycine, serine and threonine metabolism; Histidine metabolism; Glyoxylate and dicarboxylate metabolism; Thiamine metabolism; Riboflavin metabolism; Folate biosynthesis
